Organism: Hanseniaspora guilliermondii. Proteins placed by automatic annotation (unreviewed entries).

Sub-pathway: 2-oxobutanoate from L-threonine
Step 1 of 1: threonine ammonia-lyase (EC 4.3.1.19). Genes: HGUI_00198 (A0A1L0FEH9)
  L-threonine = 2-oxobutanoate + NH4(+) [RHEA:22108]

Sub-pathway: L-isoleucine from 2-oxobutanoate
Step 1 of 4: acetolactate synthase (EC 2.2.1.6). Genes: HGUI_02707 (A0A1L0B623)
  2 pyruvate + H(+) = (2S)-2-acetolactate + CO2 [RHEA:25249]
Step 2 of 4: ketol-acid reductoisomerase (NADP(+)) (EC 1.1.1.86); ketol-acid reductoisomerase [NAD(P)(+)] (EC 1.1.1.383). Genes: HGUI_01270 (A0A1L0FHL1)
  (2R)-2,3-dihydroxy-3-methylbutanoate + NADP(+) = (2S)-2-acetolactate + NADPH + H(+) [RHEA:22068]
  (2R,3R)-2,3-dihydroxy-3-methylpentanoate + NADP(+) = (S)-2-ethyl-2-hydroxy-3-oxobutanoate + NADPH + H(+) [RHEA:13493]
Step 3 of 4: dihydroxy-acid dehydratase (EC 4.2.1.9). Genes: HGUI_00415 (A0A1L0CU02)
  (2R,3R)-2,3-dihydroxy-3-methylpentanoate = (S)-3-methyl-2-oxopentanoate + H2O [RHEA:27694]
  (2R)-2,3-dihydroxy-3-methylbutanoate = 3-methyl-2-oxobutanoate + H2O [RHEA:24809]

Not placed at a step:
Other members. Genes: HGUI_00286 (A0A1L0FER2)

Pathway: L-isoleucine biosynthesis (amino-acid biosynthesis) in Hanseniaspora guilliermondii.
